# Protein export - Pseudoalteromonas tetraodonis
KEGG pathway ptd03060
Organism: Pseudoalteromonas tetraodonis (Prokaryotes > Bacteria > other Gammaproteobacteria > Pseudoalteromonas)
Derived from the reference map by orthology, which does not show that the pathway is active here.
Class: Genetic Information Processing > Folding, sorting and degradation

## Genes
  secA (PTET_a0293): preprotein translocase subunit SecA [K03070; EC 7.4.2.8]
  secB (PTET_a3114): preprotein translocase subunit SecB [K03071]
  secD (PTET_a1626): preprotein translocase subunit SecD [K03072]
  secD (PTET_a3170): preprotein translocase subunit SecD [K03072]
  secE (PTET_a0242): preprotein translocase subunit SecE [K03073]
  secF (PTET_a1627): preprotein translocase subunit SecF [K03074]
  secF (PTET_a3169): preprotein translocase subunit SecF [K03074]
  secG (PTET_a2477): preprotein translocase subunit SecG [K03075]
  secY (PTET_a3259): preprotein translocase subunit SecY [K03076]
  lepB (PTET_a1937): signal peptidase I [K03100; EC 3.4.21.89]
  lepB (PTET_a2641): signal peptidase I [K03100; EC 3.4.21.89]
  lspA (PTET_a1122): signal peptidase II [K03101; EC 3.4.23.36]
  ffh (PTET_a1148): signal recognition particle subunit SRP54 [K03106; EC 3.6.5.4]
  ftsY (PTET_a3131): fused signal recognition particle receptor [K03110]
  tatA (PTET_a3423): sec-independent protein translocase protein TatA [K03116]
  tatB (PTET_a3424): sec-independent protein translocase protein TatB [K03117]
  tatC (PTET_a3425): sec-independent protein translocase protein TatC [K03118]
  yajC (PTET_a3172): preprotein translocase subunit YajC [K03210]
  PTET_a1605: hypothetical protein [K03217]
  yidC (PTET_a3578): YidC/Oxa1 family membrane protein insertase [K03217]
